Organism: Pontibacter indicus. Proteins placed by automatic annotation (unreviewed entries).

Sub-pathway: (S)-dihydroorotate from bicarbonate
Step 1 of 3: carbamoyl-phosphate synthase (glutamine-hydrolyzing) (EC 6.3.5.5); glutaminase (EC 3.5.1.2). Genes: carA (SAMN05444128_2504, A0A1R3XI61)
  hydrogencarbonate + L-glutamine + 2 ATP + H2O = carbamoyl phosphate + L-glutamate + 2 ADP + phosphate + 2 H(+) [RHEA:18633]
  L-glutamine + H2O = L-glutamate + NH4(+) [RHEA:15889]
Step 2 of 3: aspartate carbamoyltransferase (EC 2.1.3.2). Genes: pyrB (SAMN05444128_2652, A0A1R3XJA0)
  carbamoyl phosphate + L-aspartate = N-carbamoyl-L-aspartate + phosphate + H(+) [RHEA:20013]

Sub-pathway: orotate from (S)-dihydroorotate (quinone route)
Step 1 of 1: dihydroorotate dehydrogenase (quinone) (EC 1.3.5.2). Genes: pyrD (SAMN05444128_2877, A0A1R3XLG2)
  (S)-dihydroorotate + a quinone = orotate + a quinol [RHEA:30187]

Sub-pathway: UMP from orotate
Step 1 of 2: orotate phosphoribosyltransferase (EC 2.4.2.10). Genes: pyrE (SAMN05444128_0652, A0A1R3WN30)
  orotidine 5'-phosphate + diphosphate = orotate + 5-phospho-alpha-D-ribose 1-diphosphate [RHEA:10380]
Step 2 of 2: orotidine-5'-phosphate decarboxylase (EC 4.1.1.23). Genes: pyrF (SAMN05444128_2882, A0A1R3XLY5)
  orotidine 5'-phosphate + H(+) = UMP + CO2 [RHEA:11596]

Pathway: UMP biosynthesis via de novo pathway (pyrimidine metabolism) in Pontibacter indicus.
